LXR-mediated signaling

Organism: Canis familiaris
Source: Reactome R-CFA-9024446; GO: intracellular receptor signaling pathway (GO:0030522)

Inferred computationally, by protein orthology, from the curated human pathway; names of forms and residue numbers follow that pathway's proteins.

Evidence (PubMed): 9199332, 24666673, 19258656, 22370853, 12449021, 7744246, 18063918, 28067791, 16923397, 17107947, 14572640, 19837721, 12819202, 16511593, 25786697, 12538758, 16024918, 12454263, 16871576, 15499180, 11790787, 22541735, 9874807

Part of: Signaling by Nuclear Receptors
Sub-pathways:
- LXRs regulate gene expression to control bile acid homeostasis
- LXRs regulate gene expression linked to cholesterol transport and efflux

Genes (sub-pathways included) (13): ABCA1, EP300, GPS2, HDAC3, NCOA1, NCOR1, NCOR2, NR1H2, NR1H3, RXRA, RXRB, TBL1X, TBL1XR1